# Protein translocation > nucleus > nuclear pore complex (NPC) > nuclear basket > nucleoporin (NUA)

Organism: Beta vulgaris subsp. vulgaris
Source: MapMan bin assignment (MapMan store resource 534)

Genes assigned to this bin (1):
- bv8_201670_oaqg

Identifier: 23.5.1.5.2
Parent bin: Protein translocation > nucleus > nuclear pore complex (NPC) > nuclear basket
